Organism: Saccharum spontaneum
Source: MapMan bin assignment (PLAZA 5.0)

Genes assigned to this bin (1):
- Sspon.06G0016140-2C

MapMan bin: Phytohormone action > strigolactone > biosynthesis > carotenoid isomerase (DWARF27)
Identifier: 11.9.1.1
Parent bin: Phytohormone action > strigolactone > biosynthesis
